Organism: Chitinophaga skermanii. Proteins placed by automatic annotation (unreviewed entries).

Sub-pathway: L-serine from 3-phospho-D-glycerate
Step 1 of 3: phosphoglycerate dehydrogenase (EC 1.1.1.95); 2-oxoglutarate reductase (EC 1.1.1.399). Genes: LX64_02116 (A0A327QSR5)
  (2R)-3-phosphoglycerate + NAD(+) = 3-phosphooxypyruvate + NADH + H(+) [RHEA:12641]
  (R)-2-hydroxyglutarate + NAD(+) = 2-oxoglutarate + NADH + H(+) [RHEA:49612]
Step 2 of 3: phosphoserine transaminase (EC 2.6.1.52). Genes: serC (LX64_00185, A0A327R1P5)
  O-phospho-L-serine + 2-oxoglutarate = 3-phosphooxypyruvate + L-glutamate [RHEA:14329]
  4-(phosphooxy)-L-threonine + 2-oxoglutarate = (R)-3-hydroxy-2-oxo-4-phosphooxybutanoate + L-glutamate [RHEA:16573]

Pathway: L-serine biosynthesis (amino-acid biosynthesis) in Chitinophaga skermanii.
